L-lysine biosynthesis via AAA pathway in Haloplanus vescus

Class: Amino-acid biosynthesis. Proteins placed by automatic annotation (unreviewed entries).

Sub-pathway: L-lysine from L-alpha-aminoadipate (Thermus route)
Step 2 of 5: [amino-group carrier protein]-L-2-aminoadipate 6-kinase (EC 2.7.2.17); [amino-group carrier protein]-L-glutamate 6-kinase (EC 2.7.2.19). Genes: lysZ (SAMN04488065_2090, A0A1H3Z2V0)
  [amino-group carrier protein]-C-terminal-N-(1,4-dicarboxybutan-1-yl)-L-glutamine + ATP = [amino-group carrier protein]-C-terminal-N-(1-carboxy-5-phosphooxy-5-oxopentan-1-yl)-L-glutamine + ADP [RHEA:41944]
  [amino-group carrier protein]-C-terminal-gamma-(L-glutamyl)-L-glutamate + ATP = [amino-group carrier protein]-C-terminal-gamma-(5-phospho-L-glutamyl)-L-glutamate + ADP [RHEA:52632]
Step 3 of 5: [amino-group carrier protein]-6-phospho-L-2-aminoadipate reductase (EC 1.2.1.103); [amino-group carrier protein]-5-phospho-L-glutamate reductase (EC 1.2.1.106). Genes: lysY (SAMN04488065_2089, A0A1H3Z2R0)
  [amino-group carrier protein]-C-terminal-N-(1-carboxy-5-oxopentan-1-yl)-L-glutamine + phosphate + NADP(+) = [amino-group carrier protein]-C-terminal-N-(1-carboxy-5-phosphooxy-5-oxopentan-1-yl)-L-glutamine + NADPH + H(+) [RHEA:41948]
  [amino-group carrier protein]-C-terminal-gamma-(L-glutamyl-5-semialdehyde)-L-glutamate + phosphate + NADP(+) = [amino-group carrier protein]-C-terminal-gamma-(5-phospho-L-glutamyl)-L-glutamate + NADPH + H(+) [RHEA:52668]
Step 4 of 5: [amino group carrier protein]-gamma-(L-lysyl)-L-glutamate aminotransferase (EC 2.6.1.118); [amino-group carrier protein]-gamma-(L-ornithyl)-L-glutamate aminotransferase (EC 2.6.1.124). Genes: lysJ (SAMN04488065_2091, A0A1H3Z1W7)
  [amino-group carrier protein]-C-terminal-gamma-(L-lysyl)-L-glutamate + 2-oxoglutarate = [amino-group carrier protein]-C-terminal-N-(1-carboxy-5-oxopentan-1-yl)-L-glutamine + L-glutamate [RHEA:41952]
  [amino-group carrier protein]-C-terminal-gamma-(L-ornithyl)-L-glutamate + 2-oxoglutarate = [amino-group carrier protein]-C-terminal-gamma-(L-glutamyl-5-semialdehyde)-L-glutamate + L-glutamate [RHEA:52672]
Step 5 of 5: [amino group carrier protein]-lysine hydrolase (EC 3.5.1.130); [amino group carrier protein]-ornithine hydrolase (EC 3.5.1.132). Genes: lysK (SAMN04488065_2092, A0A1H3Z2P7)
  [amino-group carrier protein]-C-terminal-gamma-(L-lysyl)-L-glutamate + H2O = [amino-group carrier protein]-C-terminal-L-glutamate + L-lysine [RHEA:48684]
  [amino-group carrier protein]-C-terminal-gamma-(L-ornithyl)-L-glutamate + H2O = [amino-group carrier protein]-C-terminal-L-glutamate + L-ornithine [RHEA:52676]
